Glutamine biosynthesis in Roseiflexus RS-1

Genome GCF_000016665.1 (Chloroflexota); 6 of 6 orthologous groups present.

- GdhA, Glutamate dehydrogenase (COG0334; EC 1.4.1.2;EC 1.4.1.4): ROSERS_RS08915 (WP_269627921.1, 415 aa), ROSERS_RS22570 (WP_011959055.1, 421 aa)
  L-glutamate + NAD(+) + H2O = 2-oxoglutarate + NH4(+) + NADH + H(+); L-glutamate + NADP(+) + H2O = 2-oxoglutarate + NH4(+) + NADPH + H(+)
- GlnA, Glutamine synthetase (COG0174; EC 6.3.1.2): ROSERS_RS05390 (WP_011955809.1, 444 aa), ROSERS_RS13980 (WP_011957432.1, 476 aa), ROSERS_RS15335 (WP_011957691.1, 474 aa)
  L-glutamate + NH4(+) + ATP = L-glutamine + ADP + phosphate + H(+)
- GltB1, Glutamate synthase domain 1 (COG0067; EC 1.4.1.13): ROSERS_RS15345 (WP_011957693.1, 1554 aa)
  2 L-glutamate + NADP(+) = L-glutamine + 2-oxoglutarate + NADPH + H(+)
- GltB2, Glutamate synthase domain 2 (COG0069; EC 1.4.1.13): ROSERS_RS15345 (WP_011957693.1, 1554 aa)
  2 L-glutamate + NADP(+) = L-glutamine + 2-oxoglutarate + NADPH + H(+)
- GltB3, Glutamate synthase domain 3 (COG0070; EC 1.4.1.13): ROSERS_RS15345 (WP_011957693.1, 1554 aa)
  2 L-glutamate + NADP(+) = L-glutamine + 2-oxoglutarate + NADPH + H(+)
- GltD, NADPH-dependent glutamate synthase small chain (COG0493; EC 1.4.1.13): ROSERS_RS00025 (WP_011954808.1, 467 aa), ROSERS_RS15240 (WP_011957672.1, 689 aa)
  2 L-glutamate + NADP(+) = L-glutamine + 2-oxoglutarate + NADPH + H(+)
